Purine biosynthesis in Leucobacter triazinivorans JW-1

Genome GCF_004208635.1 (Actinomycetota); 17 of 20 orthologous groups present.

- PurF, Glutamine phosphoribosylpyrophosphate amidotransferase (COG0034; EC 2.4.2.14): EVS81_RS06750 (WP_130109704.1, 488 aa)
- PurD, Phosphoribosylamine-glycine ligase (COG0151; EC 6.3.4.13): EVS81_RS06775 (WP_130109708.1, 417 aa)
- PurN, Folate-dependent phosphoribosylglycinamide formyltransferase (COG0299; EC 2.1.2.2): EVS81_RS03605 (WP_130109176.1, 203 aa)
- PurU, Formyltetrahydrofolate hydrolase (COG0788; EC 3.5.1.10): EVS81_RS07360 (WP_240740029.1, 293 aa)
- PurL1, Phosphoribosylformylglycinamidine (FGAM) synthase, synthetase domain (COG0046; EC 6.3.5.3): EVS81_RS06875 (WP_130109722.1, 776 aa)
- PurL2, Phosphoribosylformylglycinamidine (FGAM) synthase, glutamine amidotransferase domain (COG0047; EC 6.3.5.3): EVS81_RS06795 (WP_130109712.1, 234 aa)
- PurS, Phosphoribosylformylglycinamidine (FGAM) synthase, PurS subunit (COG1828; EC 6.3.5.3): EVS81_RS06790 (WP_130109711.1, 95 aa)
- PurM, Phosphoribosylaminoimidazole (AIR) synthetase (COG0150; EC 6.3.3.1): EVS81_RS06745 (WP_130109703.1, 374 aa)
- PurK, Phosphoribosylaminoimidazole carboxylase (NCAIR synthetase) (COG0026; EC 6.3.4.18): EVS81_RS11625 (WP_205879327.1, 382 aa)
- PurE, Phosphoribosylcarboxyaminoimidazole (NCAIR) mutase (COG0041; EC 5.4.99.18): EVS81_RS11630 (WP_130110534.1, 172 aa)
- PurC, Phosphoribosylaminoimidazole-succinocarboxamide (SAICAR) synthase (COG0152; EC 6.3.2.6): EVS81_RS06785 (WP_130109710.1, 303 aa)
- PurB, Adenylosuccinate lyase (COG0015; EC 4.3.2.2): EVS81_RS09060 (WP_130110100.1, 461 aa)
- PurH, Phosphoribosylaminoimidazolecarboxamide formyltransferase (AICAR transformylase) (COG0138; EC 2.1.2.3): EVS81_RS03600 (WP_130109175.1, 552 aa)
- PurA, Adenylosuccinate synthase (COG0104; EC 6.3.4.4): EVS81_RS07985 (WP_130109913.1, 428 aa)
- GuaB, IMP dehydrogenase/GMP reductase (COG0516; EC 1.1.1.205): EVS81_RS03730 (WP_130109196.1, 373 aa), EVS81_RS03735 (WP_130109197.1, 500 aa), EVS81_RS14410 (WP_130110986.1, 508 aa)
- GuaA1, GMP synthase, glutamine amidotransferase domain (COG0518; EC 6.3.5.2): EVS81_RS00335 (WP_130108630.1, 262 aa), EVS81_RS03495 (WP_165384171.1, 250 aa), EVS81_RS03715 (WP_130109194.1, 527 aa), EVS81_RS04955 (WP_240739968.1, 261 aa)
- GuaA2, GMP synthase, PP-ATPase domain/subunit (COG0519; EC 6.3.5.2): EVS81_RS03715 (WP_130109194.1, 527 aa)
Not found in this genome: PurT (COG0027), PurP (COG1759), PurO (COG3363)
